MapMan bin: External stimuli response > symbiont > solute transport
Species: Secale cereale
Database: MapMan bin assignment (PLAZA 5.0)
Identifier: 26.10.4
Parent bin: External stimuli response > symbiont
Child terms with annotated genes: External stimuli response > symbiont > solute transport > lipid transporter (STR) (2); External stimuli response > symbiont > solute transport > phosphate transporter (PT4) (1)

External stimuli response > symbiont > solute transport > lipid transporter (STR) (2):
GWHGASIY015600, GWHGASIY026100

External stimuli response > symbiont > solute transport > phosphate transporter (PT4) (1):
GWHGASIY018090
